Organism: Elaeis guineensis
Source: MapMan bin assignment (PLAZA 5.0)

Genes assigned to this bin (3):
- p5.00_sc00472_p0001
- p5.00_sc00245_p0004
- p5.00_sc01038_p0003

MapMan bin: Phytohormone action > jasmonic acid > perception and signal transduction > receptor complex > component COI
Identifier: 11.7.2.1.1
Parent bin: Phytohormone action > jasmonic acid > perception and signal transduction > receptor complex
